# Solute transport > carrier-mediated transport > MOP superfamily > lipid-linked oligosaccharide transporter (RFT)

Organism: Setaria viridis
Source: MapMan bin assignment (PLAZA 5.0)

Genes assigned to this bin (2):
- LOC117845237 (uncharacterized LOC117845237)
- LOC117861581 (uncharacterized LOC117861581)

Identifier: 24.2.4.2
Parent bin: Solute transport > carrier-mediated transport > MOP superfamily
